Organism: Micromonospora marina. Proteins placed by automatic annotation (unreviewed entries).

Other members. Genes: GA0070215_102337 (A0A1C4V1U7)

Pathway: UDP-alpha-D-xylose biosynthesis (nucleotide-sugar biosynthesis) in Micromonospora marina.
